Organism: Brachypodium distachyon

Inferred computationally, by protein orthology, from the curated rice pathway; names of forms and residue numbers follow that pathway's proteins.

Steps, following the curated links (steps without a link are placed after those that make their inputs):

Reaction 1: 18:1-16:1-MGDG->18:2-16:1-MGDG
Equation: 18:1-16:1-MGDG => 18:2-16:1-MGDG
Compartment: cytosol
Catalysed by: Homologues of fatty acid desaturase (LOC_OS02G48560.1), omega-6 fatty acid desaturase activity
Where:
  Homologues of fatty acid desaturase (LOC_OS02G48560.1) = any of LOC100837786, LOC100835723
Next: step 2

Reaction 2: 18:2-16:1-MGDG->18:3-16:1-MGDG
Equation: 18:2-16:1-MGDG => 18:3-16:1-MGDG
Compartment: cytosol
Catalysed by: Omega-3 fatty acid desaturase, omega-3 fatty acid desaturase activity (EC 1.14.99)
Where:
  Omega-3 fatty acid desaturase = any of LOC100840287, LOC100831377, LOC100824939
Next: step 3

Reaction 3: 18:3-16:1-MGDG->18:3-16:2-MGDG
Equation: 18:3-16:1-MGDG => 18:3-16:2-MGDG
Compartment: cytosol
Catalysed by: Homologues of fatty acid desaturase (LOC_OS02G48560.1), omega-6 fatty acid desaturase activity
Next: step 8

Reaction 4: 18:2-16:1-MGDG->18:2-16:2-MGDG
Equation: 18:2-16:1-MGDG => 18:2-16:2-MGDG
Compartment: cytosol
Catalysed by: Homologues of fatty acid desaturase (LOC_OS02G48560.1), omega-6 fatty acid desaturase activity
Next: step 9

Reaction 5: 18:1-16:1-MGDG->18:1-16:2-MGDG
Equation: 18:1-16:1-MGDG => 18:1-16:2-MGDG
Compartment: cytosol
Catalysed by: Homologues of fatty acid desaturase (LOC_OS02G48560.1), omega-6 fatty acid desaturase activity
Next: step 10, step 6

Reaction 6: 18:1-16:2-MGDG->18:2-16:2-MGDG
Equation: 18:1-16:2-MGDG => 18:2-16:2-MGDG
Compartment: cytosol
Catalysed by: Homologues of fatty acid desaturase (LOC_OS02G48560.1), omega-6 fatty acid desaturase activity
Next: step 9, step 7

Reaction 7: 18:2-16:2-MGDG->18:3-16:2-MGDG
Equation: 18:2-16:2-MGDG => 18:3-16:2-MGDG
Compartment: cytosol
Catalysed by: Omega-3 fatty acid desaturase, omega-3 fatty acid desaturase activity (EC 1.14.99)
Next: step 8

Reaction 8: 18:3-16:2-MGDG->18:3-16:3-MGDG
Equation: 18:3-16:2-MGDG => 18:3-16:3-MGDG
Compartment: cytosol
Catalysed by: Omega-3 fatty acid desaturase, omega-3 fatty acid desaturase activity (EC 1.14.99)

Reaction 9: 18:2-16:2-MGDG->18:2-16:3-MGDG
Equation: 18:2-16:2-MGDG => 18:2-16:3-MGDG
Compartment: cytosol
Catalysed by: Omega-3 fatty acid desaturase, omega-3 fatty acid desaturase activity (EC 1.14.99)
Next: step 12

Reaction 10: 18:1-16:2-MGDG->18:1-16:3-MGDG
Equation: 18:1-16:2-MGDG => 18:1-16:3-MGDG
Compartment: cytosol
Catalysed by: Omega-3 fatty acid desaturase, omega-3 fatty acid desaturase activity (EC 1.14.99)
Next: step 11

Reaction 11: 18:1-16:3-MGDG->18:2-16:3-MGDG
Equation: 18:1-16:3-MGDG => 18:2-16:3-MGDG
Compartment: cytosol
Catalysed by: Homologues of fatty acid desaturase (LOC_OS02G48560.1), omega-6 fatty acid desaturase activity
Next: step 12

Reaction 12: 18:2-16:3-MGDG->18:3-16:3-MGDG
Equation: 18:2-16:3-MGDG => 18:3-16:3-MGDG
Compartment: cytosol
Catalysed by: Omega-3 fatty acid desaturase, omega-3 fatty acid desaturase activity (EC 1.14.99)

Reaction 13: 18:1-16:0-MGDG->18:2-16:0-MGDG
Equation: 18:1-16:0-MGDG => 18:2-16:0-MGDG
Compartment: cytosol
Catalysed by: Homologues of fatty acid desaturase (LOC_OS02G48560.1), omega-6 fatty acid desaturase activity
Next: step 14

Reaction 14: 18:2-16:0-MGDG->18:3-16:0-MGDG
Equation: 18:2-16:0-MGDG => 18:3-16:0-MGDG
Compartment: cytosol
Catalysed by: Omega-3 fatty acid desaturase, omega-3 fatty acid desaturase activity (EC 1.14.99)

Reaction 15: 18:2-18:2-DGDG->18:3-18:2-DGDG
Equation: 18:2-18:2-DGDG => 18:3-18:2-DGDG
Compartment: cytosol
Catalysed by: Omega-3 fatty acid desaturase, omega-3 fatty acid desaturase activity (EC 1.14.99)
Next: step 16

Reaction 16: 18:3-18:2-DGDG->18:3-18:3-DGDG
Equation: 18:3-18:2-DGDG => 18:3-18:3-DGDG
Compartment: cytosol
Catalysed by: Omega-3 fatty acid desaturase, omega-3 fatty acid desaturase activity (EC 1.14.99)

Reaction 17: 18:2-18:2-DGDG->18:2-18:3-DGDG
Equation: 18:2-18:2-DGDG => 18:2-18:3-DGDG
Compartment: cytosol
Catalysed by: Omega-3 fatty acid desaturase, omega-3 fatty acid desaturase activity (EC 1.14.99)
Next: step 18

Reaction 18: 18:2-18:3-DGDG->18:3-18:3-DGDG
Equation: 18:2-18:3-DGDG => 18:3-18:3-DGDG
Compartment: cytosol
Catalysed by: Omega-3 fatty acid desaturase, omega-3 fatty acid desaturase activity (EC 1.14.99)

Reaction 19: 18:1-16:0-DGDG->18:2-16:0-DGDG
Equation: 18:1-16:0-DGDG => 18:2-16:0-DGDG
Compartment: cytosol
Catalysed by: Homologues of fatty acid desaturase (LOC_OS02G48560.1), omega-6 fatty acid desaturase activity
Next: step 20

Reaction 20: 18:2-16:0-DGDG->18:3-16:0-DGDG
Equation: 18:2-16:0-DGDG => 18:3-16:0-DGDG
Compartment: cytosol
Catalysed by: Omega-3 fatty acid desaturase, omega-3 fatty acid desaturase activity (EC 1.14.99)

Reaction 21: 18:2-18:2-MGDG->18:2-18:3-MGDG
Equation: 18:2-18:2-MGDG => 18:2-18:3-MGDG
Compartment: cytosol
Catalysed by: Omega-3 fatty acid desaturase, omega-3 fatty acid desaturase activity (EC 1.14.99)
Next: step 22

Reaction 22: 18:2-18:3-MGDG->18:3-18:3-MGDG
Equation: 18:2-18:3-MGDG => 18:3-18:3-MGDG
Compartment: cytosol
Catalysed by: Omega-3 fatty acid desaturase, omega-3 fatty acid desaturase activity (EC 1.14.99)

Reaction 23: 18:2-18:2-MGDG->18:3-18:2-MGDG
Equation: 18:2-18:2-MGDG => 18:3-18:2-MGDG
Compartment: cytosol
Catalysed by: Omega-3 fatty acid desaturase, omega-3 fatty acid desaturase activity (EC 1.14.99)
Next: step 24

Reaction 24: 18:3-18:2-MGDG->18:3-18:3-MGDG
Equation: 18:3-18:2-MGDG => 18:3-18:3-MGDG
Compartment: cytosol
Catalysed by: Omega-3 fatty acid desaturase, omega-3 fatty acid desaturase activity (EC 1.14.99)

Reaction 25: 16:0-18:2-DGDG->16:0-18:3-DGDG
Equation: 16:0-18:2-DGDG => 16:0-18:3-DGDG
Compartment: cytosol
Catalysed by: Omega-3 fatty acid desaturase, omega-3 fatty acid desaturase activity (EC 1.14.99)

Members (5): LOC100824939, LOC100831377, LOC100835723, LOC100837786, LOC100840287

Name of the pathway: Glycolipid desaturation
Plant Reactome R-BDI-1119300

Part of: Fatty acid and lipid metabolism